Pathway: Carbapenem biosynthesis - Mongoliitalea daihaiensis
KEGG pathway mda00332
Organism: Mongoliitalea daihaiensis (Prokaryotes > Bacteria > Bacteroidota > Mongoliitalea)
The steps and any description are KEGG's general ones. This genome's genes are matched to them by orthology.
Class: Metabolism > Biosynthesis of other secondary metabolites

Carbapenems are broad-spectrum beta-lactam antibiotics, which are often considered as the antibiotics of last resort. A naturally occurring carbapenem, thienamycin, was first discovered in Streptomyces cattleya. This diagram shows how a simple carbapenem, carbapenem-3-carboxylate, is synthesized from malonyl-CoA and pyrroline-5-carboxylate. For structurally complex carbapenems, such as thienamycin, olivanic acid, epi-thienamycin and carbapenems of the OA-6129 group, uncertainty remains about the mechanism and timing for the inversion of the C-5 carbapenam bridgehead, the desaturation of the C-2/C-3 bond and the attachment of the C-2 and C-6 side chains.

Reactions
L-Glutamate => L-Glutamyl 5-phosphate. ATP + L-Glutamate <=> ADP + L-Glutamyl 5-phosphate (R00239, EC 2.7.2.11). Catalysed by glutamate 5-kinase: proB (IPZ59_11995).
L-Glutamyl 5-phosphate => L-Glutamate 5-semialdehyde. L-Glutamate 5-semialdehyde + Orthophosphate + NADP+ <=> L-Glutamyl 5-phosphate + NADPH + H+ (R03313, EC 1.2.1.41). Catalysed by glutamate-5-semialdehyde dehydrogenase: IPZ59_11990.
